# Coenzyme metabolism > phylloquinone biosynthesis > 1,4-dihydroxy-2-naphtoate-phytyltransferase (MenA/ABC4)

Organism: Triticum aestivum
Source: MapMan bin assignment (PLAZA 5.0)

Genes assigned to this bin (8):
LOC123043710 LOC123066137 LOC123088098 LOC123093450 LOC123095034 LOC123098729 LOC123152393 LOC123168616

Identifier: 7.14.7
Parent bin: Coenzyme metabolism > phylloquinone biosynthesis
